Solute transport > primary active transport > P-type ATPase superfamily > P1 family > P1B-type heavy metal cation-transporting ATPase (HMA)
Setaria viridis, MapMan bin assignment (PLAZA 5.0)

Identifier: 24.1.2.1.1
Parent bin: Solute transport > primary active transport > P-type ATPase superfamily > P1 family

Genes assigned to this bin (12):
- LOC117835987 (copper-transporting ATPase PAA2, chloroplastic)
- LOC117842387 (cadmium/zinc-transporting ATPase HMA3)
- LOC117846231 (cadmium/zinc-transporting ATPase HMA3)
- LOC117850803 (cation-transporting ATPase HMA5)
- LOC117852294 (cadmium/zinc-transporting ATPase HMA2)
- LOC117852718 (copper-transporting ATPase HMA4)
- LOC117852788 (cation-transporting ATPase HMA5)
- LOC117852964 (probable cadmium/zinc-transporting ATPase HMA1, chloroplastic)
- LOC117859513 (copper-transporting ATPase PAA1, chloroplastic)
- LOC117863572 (copper-transporting ATPase HMA5)
- LOC117864387 (copper-transporting ATPase HMA5)
- Sevir.9G038966
